One subsystem of Path2Models BMID000000140894, a genome-scale metabolic model of Ignisphaera aggregans (strain DSM 17230 / JCM 13409 / AQ1.S1): 3 reactions and 2 genes.
The model assigns no subsystems; reactions are grouped by the KEGG pathway of their KEGG reaction, so a group may be only a fragment of its pathway. Arrows are two-way because the pipeline did not curate directions.

1. L-Valine:2-oxoglutarate aminotransferase, EC 2.6.1.42, 2.6.1.6
   3-methyl-2-oxobutanoate + L-glutamate <-> L-valine zwitterion + 2-oxoglutarate  (intracellular)
   Genes: Igag_1080 or MetaCyc_GHAH_1100_MONOMER

2. L-Isoleucine:2-oxoglutarate aminotransferase, EC 2.6.1.42, 2.6.1.67
   2-oxoglutarate + L-isoleucine zwitterion <-> (S)-3-methyl-2-oxovalerate + L-glutamate  (intracellular)
   Genes: Igag_1080 or MetaCyc_GHAH_1100_MONOMER

3. L-Leucine:2-oxoglutarate aminotransferase, EC 2.6.1.42, 2.6.1.6, 2.6.1.67
   4-methyl-2-oxopentanoate + L-glutamate <-> L-leucine zwitterion + 2-oxoglutarate  (intracellular)
   Genes: Igag_1080 or MetaCyc_GHAH_1100_MONOMER

Subsystem: Glucosinolate biosynthesis